Glycolate biosynthesis in Deefgea piscis

Class: Organic acid metabolism. Proteins placed by automatic annotation (unreviewed entries).

Sub-pathway: glycolate from 2-phosphoglycolate
Step 1 of 1: phosphoglycolate phosphatase (EC 3.1.3.18). Genes: HQN60_13290 (A0A6M8SVI4)
  2-phosphoglycolate + H2O = glycolate + phosphate [RHEA:14369]
